Organism: Homo sapiens
Evidence: text mining, prediction, high-throughput screens or automatic expansion of pathway diagrams; not curated as such by hand

Text-mined or predicted regulation:
Transcription factors without a cited paper, each regulates transcription of [this gene product]: ATF4, CXXC4, EOMES, HHEX, LEF1, NANOG, PCGF2 [ReMap, DoRothEA confidence D]; CEBPA, CTCF, EGR1, ESR1, FOS, FOXA1, GATA2, GATA3, HNF4A, SOX2, TAL1, TFAP2C, TP53 [PAZAR, DoRothEA confidence D]; STAT1 [ARACNe-GTEx, JASPAR, PAZAR, DoRothEA confidence B]

Target: RCN1
Identifier: Q15293
Protein name: Reticulocalbin-1